Organism: Caballeronia cordobensis. Proteins placed by automatic annotation (unreviewed entries).

Sub-pathway: dimethylallyl diphosphate from (2E)-4-hydroxy-3-methylbutenyl diphosphate
Step 1 of 1: 4-hydroxy-3-methylbut-2-enyl diphosphate reductase (EC 1.17.7.4). Genes: ispH (AWB70_05203, A0A158IPR6), ispH (AWB70_06904, A0A158JLA8)
  isopentenyl diphosphate + 2 oxidized [2Fe-2S]-[ferredoxin] + H2O = (2E)-4-hydroxy-3-methylbut-2-enyl diphosphate + 2 reduced [2Fe-2S]-[ferredoxin] + 2 H(+) [RHEA:24488]
  dimethylallyl diphosphate + 2 oxidized [2Fe-2S]-[ferredoxin] + H2O = (2E)-4-hydroxy-3-methylbut-2-enyl diphosphate + 2 reduced [2Fe-2S]-[ferredoxin] + 2 H(+) [RHEA:24825]

Pathway: dimethylallyl diphosphate biosynthesis (isoprenoid biosynthesis) in Caballeronia cordobensis.
